Protein homeostasis > ubiquitin-proteasome system > ubiquitin-fold protein conjugation > ubiquitin conjugation (ubiquitylation) > ubiquitin-ligase E3 activities > RING-domain E3 ligase activities
Sequoiadendron giganteum, MapMan bin assignment (PLAZA 5.0)

Identifier: 19.2.2.1.4.3
Parent bin: Protein homeostasis > ubiquitin-proteasome system > ubiquitin-fold protein conjugation > ubiquitin conjugation (ubiquitylation) > ubiquitin-ligase E3 activities
Child terms with annotated genes: Protein homeostasis > ubiquitin-proteasome system > ubiquitin-fold protein conjugation > ubiquitin conjugation (ubiquitylation) > ubiquitin-ligase E3 activities > RING-domain E3 ligase activities > RING-C2-class E3 ligase (1); Protein homeostasis > ubiquitin-proteasome system > ubiquitin-fold protein conjugation > ubiquitin conjugation (ubiquitylation) > ubiquitin-ligase E3 activities > RING-domain E3 ligase activities > E3 ubiquitin ligase (BRG) (1); Protein homeostasis > ubiquitin-proteasome system > ubiquitin-fold protein conjugation > ubiquitin conjugation (ubiquitylation) > ubiquitin-ligase E3 activities > RING-domain E3 ligase activities > RING-HC-class E3 ligase (21); Protein homeostasis > ubiquitin-proteasome system > ubiquitin-fold protein conjugation > ubiquitin conjugation (ubiquitylation) > ubiquitin-ligase E3 activities > RING-domain E3 ligase activities > RING-H2-class ligase activities (62); Protein homeostasis > ubiquitin-proteasome system > ubiquitin-fold protein conjugation > ubiquitin conjugation (ubiquitylation) > ubiquitin-ligase E3 activities > RING-domain E3 ligase activities > RING-v-class E3 ligase (7); Protein homeostasis > ubiquitin-proteasome system > ubiquitin-fold protein conjugation > ubiquitin conjugation (ubiquitylation) > ubiquitin-ligase E3 activities > RING-domain E3 ligase activities > E3 ubiquitin ligase (SINA) (5); Protein homeostasis > ubiquitin-proteasome system > ubiquitin-fold protein conjugation > ubiquitin conjugation (ubiquitylation) > ubiquitin-ligase E3 activities > RING-domain E3 ligase activities > E3 ubiquitin ligase (DA2) (1); Protein homeostasis > ubiquitin-proteasome system > ubiquitin-fold protein conjugation > ubiquitin conjugation (ubiquitylation) > ubiquitin-ligase E3 activities > RING-domain E3 ligase activities > E3 ubiquitin ligase (PIR) (1); Protein homeostasis > ubiquitin-proteasome system > ubiquitin-fold protein conjugation > ubiquitin conjugation (ubiquitylation) > ubiquitin-ligase E3 activities > RING-domain E3 ligase activities > E3 ubiquitin ligase (FLY) (2)

Protein homeostasis > ubiquitin-proteasome system > ubiquitin-fold protein conjugation > ubiquitin conjugation (ubiquitylation) > ubiquitin-ligase E3 activities > RING-domain E3 ligase activities > RING-C2-class E3 ligase (1):
SEGI_25953

Protein homeostasis > ubiquitin-proteasome system > ubiquitin-fold protein conjugation > ubiquitin conjugation (ubiquitylation) > ubiquitin-ligase E3 activities > RING-domain E3 ligase activities > E3 ubiquitin ligase (BRG) (1):
SEGI_14364

Protein homeostasis > ubiquitin-proteasome system > ubiquitin-fold protein conjugation > ubiquitin conjugation (ubiquitylation) > ubiquitin-ligase E3 activities > RING-domain E3 ligase activities > RING-HC-class E3 ligase (21):
SEGI_17830, SEGI_15435, SEGI_15742, SEGI_11041, SEGI_25523, SEGI_08991, SEGI_07648, SEGI_02468, SEGI_06271, SEGI_28062, SEGI_27623, SEGI_35697, SEGI_11214, SEGI_14037, SEGI_31179, SEGI_03379, SEGI_40310, SEGI_25487, SEGI_15108, SEGI_10691, SEGI_15605

Protein homeostasis > ubiquitin-proteasome system > ubiquitin-fold protein conjugation > ubiquitin conjugation (ubiquitylation) > ubiquitin-ligase E3 activities > RING-domain E3 ligase activities > RING-H2-class ligase activities (62):
SEGI_00059, SEGI_01397, SEGI_01952, SEGI_01980, SEGI_04771, SEGI_05399, SEGI_05796, SEGI_05883, SEGI_06530, SEGI_06688, SEGI_06853, SEGI_07953, SEGI_09453, SEGI_09591, SEGI_10078, SEGI_10590, SEGI_10973, SEGI_11263, SEGI_12767, SEGI_12785, SEGI_13345, SEGI_13835, SEGI_13845, SEGI_13881, SEGI_14160,
SEGI_14485, SEGI_15866, SEGI_16605, SEGI_16938, SEGI_18460, SEGI_19724, SEGI_19833, SEGI_21297, SEGI_21372, SEGI_22057, SEGI_22670, SEGI_24048, SEGI_24500, SEGI_26713, SEGI_26750, SEGI_28306, SEGI_28500, SEGI_28886, SEGI_30088, SEGI_30162, SEGI_31032, SEGI_32463, SEGI_32504, SEGI_33339, SEGI_34519,
SEGI_34973, SEGI_34997, SEGI_35411, SEGI_35923, SEGI_36205, SEGI_37915, SEGI_38620, SEGI_39169, SEGI_40068, SEGI_40214, SEGI_40219, SEGI_41248

Protein homeostasis > ubiquitin-proteasome system > ubiquitin-fold protein conjugation > ubiquitin conjugation (ubiquitylation) > ubiquitin-ligase E3 activities > RING-domain E3 ligase activities > RING-v-class E3 ligase (7):
SEGI_09250, SEGI_27912, SEGI_28057, SEGI_31500, SEGI_35293, SEGI_38113, SEGI_39058

Protein homeostasis > ubiquitin-proteasome system > ubiquitin-fold protein conjugation > ubiquitin conjugation (ubiquitylation) > ubiquitin-ligase E3 activities > RING-domain E3 ligase activities > E3 ubiquitin ligase (SINA) (5):
SEGI_11316, SEGI_11785, SEGI_20680, SEGI_26716, SEGI_28320

Protein homeostasis > ubiquitin-proteasome system > ubiquitin-fold protein conjugation > ubiquitin conjugation (ubiquitylation) > ubiquitin-ligase E3 activities > RING-domain E3 ligase activities > E3 ubiquitin ligase (DA2) (1):
SEGI_26890

Protein homeostasis > ubiquitin-proteasome system > ubiquitin-fold protein conjugation > ubiquitin conjugation (ubiquitylation) > ubiquitin-ligase E3 activities > RING-domain E3 ligase activities > E3 ubiquitin ligase (PIR) (1):
SEGI_04144

Protein homeostasis > ubiquitin-proteasome system > ubiquitin-fold protein conjugation > ubiquitin conjugation (ubiquitylation) > ubiquitin-ligase E3 activities > RING-domain E3 ligase activities > E3 ubiquitin ligase (FLY) (2):
SEGI_11328, SEGI_25482
